# Virion - Lassa virus and SFTS virus - Solea solea (common sole)
KEGG pathway ssoe03273
Organism: Solea solea (common sole) (Eukaryotes > Animals > Fishes > other Teleostei)
Genes are placed on KEGG's reference pathway by orthology. The organism may not use every step.
Class: Genetic Information Processing > Information processing in viruses

## Genes
dag1 (131461132): dystroglycan 1 [K06265]
131468591: dystroglycan 1 [K06265]
tfr1b (131456940): (RefSeq) transferrin receptor 1b [K06503]
tfr1a (131470394): (RefSeq) transferrin receptor 1a [K06503]
131448484: lysosome-associated membrane glycoprotein 1-like [K06528]
lamp1a (131459640): (RefSeq) lysosome-associated membrane glycoprotein 1a [K06528]
lamp2 (131472398): (RefSeq) lysosome-associated membrane glycoprotein 2 isoform X1 [K06528]
131466555: myosin-10-like isoform X1 [K10352]
131466580: myosin-9-like isoform X1 [K10352]
myh11a (131467506): (RefSeq) myosin-11a isoform X1 [K10352]
131475015: myosin-11-like isoform X1 [K10352]
131475321: myosin-10 isoform X1 [K10352]
131475548: myosin-9-like isoform X1 [K10352]
pcdh7b (131456102): protocadherin delta 1 [K16498]
pcdh1a (131458547): protocadherin delta 1 [K16498]
pcdh20 (131459154): protocadherin delta 1 [K16498]
131459286: protocadherin delta 1 [K16498]
pcdh7a (131466872): protocadherin delta 1 [K16498]
pcdh11 (131472371): protocadherin delta 1 [K16498]
131472439: protocadherin delta 1 [K16498]
pcdh20l (131472685): protocadherin delta 1 [K16498]
